Negative feedback regulation of MAPK pathway

Organism: Canis familiaris
Source: Reactome R-CFA-5674499

Inferred computationally, by protein orthology, from the curated human pathway; names of forms and residue numbers follow that pathway's proteins.

PMID: 21177493, 14654779, 21613978, 8626428, 7478553, 19219045, 19933846, 15664191, 16508002

Parent pathway: Negative regulation of MAPK pathway

Steps (the source gives no order):

Step 1: Activated MAPK phosphorylates RAF1
Equation: phospho-RAF1 {O-phospho-L-serine at 621, O4'-phospho-L-tyrosine at 341, O-phospho-L-serine at 338, O-phospho-L-threonine at 491, O-phospho-L-serine at 494} [plasma membrane] + 6 ATP [cytosol] => phospho-RAF1 {O-phospho-L-serine at 621, O4'-phospho-L-tyrosine at 341, O-phospho-L-serine at 338, O-phospho-L-threonine at 491, O-phospho-L-serine at 494, O-phospho-L-serine at 29, O-phospho-L-serine at 43, O-phospho-L-serine at 259, O-phospho-L-serine at 296, O-phospho-L-serine at 301, O-phospho-L-serine at 642} [plasma membrane] + 6 ADP [cytosol]
Catalyst: p-T,Y MAPK monomers and dimers [cytosol], protein serine/threonine kinase activity (EC 2.7.11.-)
Where:
  p-T,Y MAPK monomers and dimers = any of p-ERK dimer, p-T,Y MAPKs
  p-ERK dimer = any of p-T202, Y204 MAPK3 dimer, p-T185,Y187 MAPK1 dimer
  p-T202, Y204 MAPK3 dimer = complex of 2 phospho-MAPK3(2-379) {O-phospho-L-threonine at 202, O4'-phospho-L-tyrosine at 204}
  p-T185,Y187 MAPK1 dimer = complex of 2 phospho-MAPK1
  phospho-MAPK1: with O-phospho-L-threonine at 185, O4'-phospho-L-tyrosine at 187
  p-T,Y MAPKs = any of phospho-MAPK3(2-379) {O-phospho-L-threonine at 202, O4'-phospho-L-tyrosine at 204}, phospho-MAPK1
PMID: 20674547, 15664191

Step 2: Activated MAPKs phosphorylate BRAF
Equation: phospho-BRAF {O-phospho-L-serine at 446, O-phospho-L-serine at 729, O-phospho-L-threonine at 599, O-phospho-L-serine at 602} [plasma membrane] + 4 ATP [cytosol] => phospho-BRAF {O-phospho-L-serine at 446, O-phospho-L-serine at 729, O-phospho-L-threonine at 599, O-phospho-L-serine at 602, O-phospho-L-serine at 151, O-phospho-L-serine at 750, O-phospho-L-threonine at 753, O-phospho-L-threonine at 401} [plasma membrane] + 4 ADP [cytosol]
Catalyst: p-T,Y MAPK monomers and dimers [cytosol], protein serine/threonine kinase activity (EC 2.7.11.-)
PMID: 14654779, 19933846, 16508002

Members (4): BRAF, MAPK1, MAPK3, RAF1